NADH dehydrogenase in Roseococcus microcysteis NIBR12

Genome GCF_014764365.1 (Alphaproteobacteria); 15 of 15 orthologous groups present.

- NuoB, NADH:ubiquinone oxidoreductase 20 kD subunit (chain B) or related Fe-S oxidoreductase (COG0377; EC 7.1.1.2): ICW72_RS06695 (WP_191085493.1, 181 aa)
- NuoD, NADH:ubiquinone oxidoreductase 49 kD subunit (chain D) (COG0649; EC 7.1.1.2): ICW72_RS06685 (WP_191085491.1, 403 aa)
- NuoK, NADH:ubiquinone oxidoreductase subunit 11 or 4L (chain K) (COG0713; EC 7.1.1.2): ICW72_RS06650 (WP_184385973.1, 103 aa)
- NuoA, NADH:ubiquinone oxidoreductase subunit 3 (chain A) (COG0838; EC 7.1.1.2): ICW72_RS06700 (WP_191085494.1, 122 aa)
- NuoJ, NADH:ubiquinone oxidoreductase subunit 6 (chain J) (COG0839; EC 7.1.1.2): ICW72_RS06655 (WP_191085485.1, 226 aa)
- NuoC, NADH:ubiquinone oxidoreductase 27 kD subunit (chain C) (COG0852; EC 7.1.1.2): ICW72_RS06690 (WP_191085492.1, 215 aa)
- NuoH, NADH:ubiquinone oxidoreductase subunit 1 (chain H) (COG1005; EC 7.1.1.2): ICW72_RS06665 (WP_191085487.1, 336 aa)
- NuoN, NADH:ubiquinone oxidoreductase subunit 2 (chain N) (COG1007; EC 7.1.1.2): ICW72_RS06635 (WP_191085482.1, 473 aa)
- NuoM, NADH:ubiquinone oxidoreductase subunit 4 (chain M) (COG1008; EC 7.1.1.2): ICW72_RS06640 (WP_191085483.1, 504 aa)
- NuoL, Membrane H+-translocase/NADH:ubiquinone oxidoreductase subunit 5 (chain L)/Multisubunit Na+/H+ antiporter, MnhA subunit (COG1009; EC 7.1.1.2): ICW72_RS06645 (WP_191085484.1, 636 aa), ICW72_RS09330 (WP_191085933.1, 512 aa), ICW72_RS13640 (WP_191083208.1, 758 aa), ICW72_RS17340 (WP_269749859.1, 399 aa), ICW72_RS20875 (WP_223880705.1, 665 aa)
- NuoG, NADH dehydrogenase/NADH:ubiquinone oxidoreductase 75 kD subunit (chain G) (COG1034; EC 7.1.1.2): ICW72_RS06670 (WP_191085488.1, 670 aa)
- NuoI, Formate hydrogenlyase subunit 6/NADH:ubiquinone oxidoreductase 23 kD subunit (chain I) (COG1143; EC 7.1.1.2): ICW72_RS06660 (WP_191085486.1, 162 aa)
- NuoF, NADH:ubiquinone oxidoreductase, NADH-binding 51 kD subunit (chain F) (COG1894; EC 7.1.1.2): ICW72_RS06675 (WP_191085489.1, 431 aa)
- NuoE, NADH:ubiquinone oxidoreductase 24 kD subunit (chain E) (COG1905; EC 7.1.1.2): ICW72_RS06680 (WP_191085490.1, 220 aa)
- NDUFA12, NADH:ubiquinone oxidoreductase NDUFA12 subunit (Leigh syndrome) (COG3761): ICW72_RS18675 (WP_191084043.1, 117 aa)
